N(7)-methylguanine-tRNA biosynthesis in Campylobacter showae RM3277

Class: tRNA modification. Proteins placed by automatic annotation (unreviewed entries).

Member: tRNA (guanine(46)-N(7))-methyltransferase (EC 2.1.1.33). Genes: trmB (CAMSH0001_2281, C6RG17)
  guanosine(46) in tRNA + S-adenosyl-L-methionine = N(7)-methylguanosine(46) in tRNA + S-adenosyl-L-homocysteine [RHEA:42708]
